Glutathione biosynthesis in Vanilla planifolia

Class: Sulfur metabolism. Proteins placed by automatic annotation (unreviewed entries).

Sub-pathway: glutathione from L-cysteine and L-glutamate
Step 1 of 2: glutamate--cysteine ligase (EC 6.3.2.2). Genes: HPP92_015162 (A0A835UUU5)
  L-cysteine + L-glutamate + ATP = gamma-L-glutamyl-L-cysteine + ADP + phosphate + H(+) [RHEA:13285]
Step 2 of 2: glutathione synthase (EC 6.3.2.3). Genes: HPP92_001826 (A0A835VJU0)
  gamma-L-glutamyl-L-cysteine + glycine + ATP = glutathione + ADP + phosphate + H(+) [RHEA:13557]
